Type III secretion system in Salaquimonas pukyongi RR3-28

Genome GCF_001953055.1 (Alphaproteobacteria); 2 of 37 orthologous groups present.

- MltE, Lytic murein transglycosylase or regulatory protein (may contain LysM/invasin domain), includes type III secretion system proteins IagB/IpgF/YsaH (COG0741): BVL55_RS17060 (WP_083649486.1, 262 aa)
- SctQ, Flagellar biosynthesis/Type III secretion system protein FliN/YscQ/SpaO/HrcQ, SctQ family (COG1886): BVL55_RS11940 (WP_075997086.1, 177 aa)
Not found in this genome: FlgN (COG3418), LcrH (COG6021), LcrQ (COG6030), SctA (COG6009), SctB (COG6010), SctD (COG6011), SctE (COG5613), SctF (COG6012), SctG (COG3126), SctI (COG6013), SctJ (COG4669), SctK (COG6014), SctL (COG1317), SctN (COG1157), SctO (COG6015), SctP (COG6016), SctR (COG4790), SctS (COG4794), SctT (COG4791), SctU (COG4792), SctV (COG4789), SctW (COG6017), SycN (COG6023), TyeA (COG6024), YlqH (COG2257), YopE (COG6025), YopH (COG5599), YopM (COG4886), YopP (COG6026), YopR (COG6028), YopT (COG6029), YscB (COG6020), YscE (COG6019), YscG (COG6018), YscX (COG6022)
